Protein lipoylation via endogenous pathway in Mycobacterium bourgelatii

Class: Protein modification. Proteins placed by automatic annotation (unreviewed entries).

Sub-pathway: protein N(6)-(lipoyl)lysine from octanoyl-[acyl-carrier-protein]
Step 1 of 2: lipoyl(octanoyl) transferase (EC 2.3.1.181). Genes: lipB (MBOU_33130, A0A7I9YRH1)
  octanoyl-[ACP] + L-lysyl-[protein] = N(6)-octanoyl-L-lysyl-[protein] + holo-[ACP] + H(+) [RHEA:17665]
Step 2 of 2: lipoyl synthase (EC 2.8.1.8). Genes: lipA (MBOU_33140, A0A7I9YRS1)
  [[Fe-S] cluster scaffold protein carrying a second [4Fe-4S](2+) cluster] + N(6)-octanoyl-L-lysyl-[protein] + 2 oxidized [2Fe-2S]-[ferredoxin] + 2 S-adenosyl-L-methionine + 4 H(+) = [[Fe-S] cluster scaffold protein] + N(6)-[(R)-dihydrolipoyl]-L-lysyl-[protein] + 4 Fe(3+) + 2 hydrogen sulfide + 2 5'-deoxyadenosine + 2 L-methionine + 2 reduced [2Fe-2S]-[ferredoxin] [RHEA:16585]
